Organism: Marchantia polymorpha
Source: MpolymorphaCyc enzyme list, placed on PMN pathways by enzyme name (computationally predicted pathway/genome database)

Reactions in order:
1. a phosphatidylcholine + H2O => a 1-lysophosphatidylcholine + a fatty acid + H+ (EC 3.1.1.32)
   enzyme: phospholipase A1, encoded by Mapoly0003s0130, Mapoly0027s0173, Mapoly0042s0099, Mapoly0062s0096, Mapoly0151s0040, Mapoly0011s0072, Mapoly0030s0070, Mapoly0191s0003, Mapoly0047s0068, Mapoly0083s0027, Mapoly0131s0029, Mapoly0096s0015, Mapoly0081s0074, Mapoly0081s0016
2. a phosphatidylcholine + H2O => a 2-lysophosphatidylcholine + a fatty acid + H+ (EC 3.1.1.4)
   enzyme: phosphatidylcholine sn-2 acylhydrolase, encoded by Mapoly0003s0130, Mapoly0004s0141, Mapoly0001s0512, Mapoly0073s0025, Mapoly0027s0173, Mapoly0124s0052, Mapoly0062s0096, Mapoly0058s0039, Mapoly0106s0022, Mapoly0106s0023, Mapoly0106s0025, Mapoly0002s0238, Mapoly0123s0003, Mapoly0123s0013
3. a phosphatidylcholine + coenzyme A <=> an acyl-CoA + a 2-lysophosphatidylcholine (EC 2.3.1.23)
   enzyme: 1-acylglycerophosphocholine O-acyltransferase, encoded by Mapoly0004s0125, Mapoly0002s0272, Mapoly0023s0070, Mapoly0006s0012
   follows step 1
4. a long-chain fatty acid + coenzyme A + ATP => a long-chain fatty acyl-CoA + diphosphate + AMP (EC 6.2.1.3)
   enzyme: Very long-chain acyl-CoA synthetase, encoded by Mapoly0014s0059, Mapoly0154s0034, Mapoly0002s0259, Mapoly0036s0029, Mapoly0099s0012
   follows step 2, 1

Genes (34): Mapoly0003s0130, Mapoly0027s0173, Mapoly0042s0099, Mapoly0062s0096, Mapoly0151s0040, Mapoly0011s0072, Mapoly0030s0070, Mapoly0191s0003, Mapoly0047s0068, Mapoly0083s0027, Mapoly0131s0029, Mapoly0096s0015, Mapoly0081s0074, Mapoly0081s0016, Mapoly0004s0141, Mapoly0001s0512, Mapoly0073s0025, Mapoly0124s0052, Mapoly0058s0039, Mapoly0106s0022, Mapoly0106s0023, Mapoly0106s0025, Mapoly0002s0238, Mapoly0123s0003, Mapoly0123s0013, Mapoly0004s0125, Mapoly0002s0272, Mapoly0023s0070, Mapoly0006s0012, Mapoly0014s0059, Mapoly0154s0034, Mapoly0002s0259, Mapoly0036s0029, Mapoly0099s0012

This is the pathway phosphatidylcholine acyl editing

Identifier: PWY-6803
Pathway class: Fatty Acid and Lipid Biosynthesis
Linked pathways: a long-chain fatty acyl-CoA -> diacylglycerol and triacylglycerol biosynthesis; an acyl-CoA -> diacylglycerol and triacylglycerol biosynthesis
Evidence in the reference record: computational

Summary (from the reference record of this pathway):
Triacyglycerols (TAG) from vegetable oils are a major source of essential fatty acids in human diet, namely polyunsaturated fatty acids (PUFA) linoleate (18:2) and linolenate (18:3). In oilseeds, TAG is synthesized via the Kennedy pathway, where the precursor diacylglycerol (DAG) is de novo synthesized from glycerol-3-phosphate. In addition to the Kennedy pathway, there are several other paths supplying DAG for TAG biosynthesis during seed development in plants [PMID 19329563]. They involve a reverse activity of CDP-choline:1,2-diacylglycerol cholinephosphotransferas, and/or a novel enzyme phosphatidylcholine:diacylglycerol cholinephosphotransferase. Since further desaturation of 18:1 to form 18:2 and 18:3 occurs mainly in phosphatidylcholine (PC), these alternative paths can provide PC-derived DAG species which are enriched in PUFA for TAG synthesis. Further more, an acyl editing (acyl exchange) mechanism also exists that can further enrich PUFA in oilseed TAG [PMID 19329563]. Acyl exchange between acyl-CoA and PC has been detected in a number of plant species including microsomal preparations of developing safflower cotyledons [PMID 6497849] and developing soybean embryos [PMID 19329563]. Further experiments are required to reveal whether a reverse activity of acyl-CoA:lysophosphatidylcholine acyltransferase (LPCAT, 2.3.1.23) or a phospholipase A (3.1.1.4, 3.1.1.32), or both are involved in acyl-CoA and lysophosphatidylcholine generation [PMID 19329563]. In either case, PC-derived acyl-CoAs, which are rich in PUFA, can feed into the Kennedy pathway for TAG synthesis. Lysophosphatidylcholines can be converted back to PC to replenish the PC pool by the forward reaction of 2.3.1.23. In addition, in the forward reaction de novo synthesized acyl-CoAs can be incorporated into PC.
